A KEGG organism pathway
Organism: Leptospira interrogans serovar Copenhageni (Prokaryotes > Bacteria > Spirochaetota > Leptospira)
Projected from a reference pathway through KEGG orthologs, so not all of it need apply to this organism.

[Reactions]
  3-Hydroxy-3-(4-methylpent-3-en-1-yl)glutaryl-CoA => 7-Methyl-3-oxo-6-octenoyl-CoA. 3-Hydroxy-3-(4-methylpent-3-en-1-yl)glutaryl-CoA <=> 7-Methyl-3-oxo-6-octenoyl-CoA + Acetate (R08090, EC 4.1.3.4). Catalysed by hydroxymethylglutaryl-CoA lyase: LIC_12782.
  7-Methyl-3-oxo-6-octenoyl-CoA => 5-Methylhex-4-enoyl-CoA. 7-Methyl-3-oxo-6-octenoyl-CoA + CoA <=> 5-Methylhex-4-enoyl-CoA + Acetyl-CoA (R08091, EC 2.3.1.16). Catalysed by acetyl-CoA acyltransferase: erg10 (LIC_11311), LIC_13279.
  5-Methyl-3-oxo-4-hexenoyl-CoA => 3-Methylcrotonyl-CoA. 5-Methyl-3-oxo-4-hexenoyl-CoA + CoA <=> 3-Methylcrotonyl-CoA + Acetyl-CoA (R08095, EC 2.3.1.16). Catalysed by acetyl-CoA acyltransferase: erg10, LIC_13279.

This pathway is Pinene, camphor and geraniol degradation - Leptospira interrogans serovar Copenhageni.
KEGG pathway lic00907
Class: Metabolism > Metabolism of terpenoids and polyketides
